# Viral life cycle - HIV-1 - Serpula lacrymans
KEGG pathway sla03250
Organism: Serpula lacrymans (Eukaryotes > Fungi > Basidiomycetes > Agaricomycetes)
Derived from the reference map by orthology, which does not show that the pathway is active here.
Only part of this genome's gene assignments is listed here.
Class: Genetic Information Processing > Information processing in viruses

Genes
SERLADRAFT_465578: hypothetical protein [K06062; EC 2.3.1.48]
SERLADRAFT_456065: hypothetical protein [K09578; EC 5.2.1.8]
SERLADRAFT_382747: hypothetical protein [K12194]
SERLADRAFT_455319: hypothetical protein [K12195]
SERLADRAFT_442915: hypothetical protein [K12196]
SERLADRAFT_449493: hypothetical protein [K12200]
SERLADRAFT_358952: hypothetical protein [K22544; EC 3.1.5.-]
